L-arginine degradation via ADI pathway in Sodalis ligni

Class: Amino-acid degradation. Proteins placed by automatic annotation (unreviewed entries).

Sub-pathway: carbamoyl phosphate from L-arginine
Step 1 of 2: arginine deiminase (EC 3.5.3.6). Genes: arcA (EZJ58_3419, A0A4R1NCH7), arcA (EZJ58_1122, A0A4R1NG18)
  L-arginine + H2O = L-citrulline + NH4(+) [RHEA:19597]
